Pathway: Glyoxylate and dicarboxylate metabolism - Nitrosococcus wardiae
KEGG pathway nwr00630
Organism: Nitrosococcus wardiae (Prokaryotes > Bacteria > other Gammaproteobacteria > Nitrosococcus)
Genes are placed on KEGG's reference pathway by orthology. The organism may not use every step.
Class: Metabolism > Carbohydrate metabolism

Photorespiration (module M00532, partly present)
Step 1: D-Ribulose 1,5-bisphosphate => 2-Phosphoglycolate + 3-Phospho-D-glycerate. D-Ribulose 1,5-bisphosphate + Oxygen <=> 3-Phospho-D-glycerate + 2-Phosphoglycolate (R03140, EC 4.1.1.39). Catalysed by ribulose-bisphosphate carboxylase small chain: E3U44_06985.
Step 2: 2-Phosphoglycolate => Glycolate. 2-Phosphoglycolate + H2O <=> Glycolate + Orthophosphate (R01334, EC 3.1.3.18). Catalysed by phosphoglycolate phosphatase: E3U44_10305, E3U44_00870.
Step 3: Glycolate + Oxygen <=> Glyoxylate + Hydrogen peroxide (R00475, EC 1.1.3.15). Catalysed by glycolate dehydrogenase FAD-linked subunit: E3U44_11120; glycolate dehydrogenase FAD-binding subunit: glcE (E3U44_10475); glycolate dehydrogenase iron-sulfur subunit: glcF (E3U44_10460), E3U44_18960.
Step 4: Hydrogen peroxide => Oxygen. 2 Hydrogen peroxide <=> Oxygen + 2 H2O (R00009, EC 1.11.1.6). Catalysed by catalase: E3U44_18575.
Step 5: From the product of step 3: Glyoxylate + L-Glutamate => 2-Oxoglutarate + Glycine. Glycine + 2-Oxoglutarate <=> Glyoxylate + L-Glutamate (R00372, EC 2.6.1.44). Catalysed by alanine-glyoxylate transaminase / serine-glyoxylate transaminase / serine-pyruvate transaminase: E3U44_11130.
* Alternative to step 5: Glyoxylate => Glycine. L-Alanine + Glyoxylate <=> Pyruvate + Glycine (R00369, EC 2.6.1.44). Catalysed by alanine-glyoxylate transaminase / serine-glyoxylate transaminase / serine-pyruvate transaminase: E3U44_11130.
Step 6: Glycine => L-Serine. 5,10-Methylenetetrahydrofolate + Glycine + H2O <=> Tetrahydrofolate + L-Serine (R00945, EC 2.1.2.1). Catalysed by glycine hydroxymethyltransferase: E3U44_11340.
Step 7: L-Serine + Glyoxylate <=> Hydroxypyruvate + Glycine (R00588, EC 2.6.1.45). Catalysed by alanine-glyoxylate transaminase / serine-glyoxylate transaminase / serine-pyruvate transaminase: E3U44_11130.
Step 8: Hydroxypyruvate => D-Glycerate. D-Glycerate + NAD+ <=> Hydroxypyruvate + NADH + H+ (R01388, EC 1.1.1.29). Catalysed by glycerate dehydrogenase: E3U44_11310.
Step 9: D-Glycerate => 3-Phospho-D-glycerate. ATP + D-Glycerate <=> ADP + 3-Phospho-D-glycerate (R01514, EC 2.7.1.31). Catalysed by D-glycerate 3-kinase: E3U44_11125.
Step 10: From the product of step 7: Glycine => Ammonia. Glycine + Tetrahydrofolate + NAD+ <=> 5,10-Methylenetetrahydrofolate + Ammonia + CO2 + NADH + H+ (R01221, EC 1.4.1.27). Catalysed by glycine cleavage system P protein (glycine dehydrogenase) subunit 1: E3U44_17695; glycine cleavage system P protein (glycine dehydrogenase) subunit 2: E3U44_02830; dihydrolipoyl dehydrogenase: lpdA (E3U44_11640), E3U44_11230, lpdA (E3U44_03625); glycine cleavage system T protein (aminomethyltransferase): gcvT (E3U44_04225); glycine cleavage system H protein: gcvH (E3U44_17700).

Glyoxylate cycle (module M00012, partly present)
Step 1: Acetyl-CoA + Oxaloacetate <=> Citrate. Citrate + CoA <=> Acetyl-CoA + H2O + Oxaloacetate (R00351, EC 2.3.3.1). Catalysed by citrate synthase: E3U44_16250, E3U44_01305.
Step 2: Citrate <=> cis-Aconitate. Citrate <=> cis-Aconitate + H2O (R01325, EC 4.2.1.3). Catalysed by aconitate hydratase: E3U44_15870; aconitate hydratase 2 / 2-methylisocitrate dehydratase: acnB (E3U44_11255).
Step 3: cis-Aconitate <=> Isocitrate. Isocitrate <=> cis-Aconitate + H2O (R01900, EC 4.2.1.3). Catalysed by aconitate hydratase: E3U44_15870; aconitate hydratase 2 / 2-methylisocitrate dehydratase: acnB.
Step 4: Isocitrate => Glyoxylate. Reaction R00479. No gene is listed for this step.
Step 5: Acetyl-CoA + Glyoxylate => (S)-Malate. Reaction R00472 or R00473 then R10612. No gene is listed for this step.
Step 6: (S)-Malate <=> Oxaloacetate. (S)-Malate + NAD+ <=> Oxaloacetate + NADH + H+ (R00342, EC 1.1.1.37). Catalysed by malate dehydrogenase: mdh (E3U44_06050).

Further reactions
* Acetyl-CoA => Acetoacetyl-CoA. 2 Acetyl-CoA <=> CoA + Acetoacetyl-CoA (R00238, EC 2.3.1.9). Catalysed by acetyl-CoA C-acetyltransferase: E3U44_09615, E3U44_09675.
* Formate <=> CO2. Formate + NAD+ <=> H+ + CO2 + NADH (R00519, EC 1.17.1.9). Catalysed by formate dehydrogenase subunit gamma: E3U44_15020.
* Glycolate => Glyoxylate. Glycolate + Acceptor <=> Glyoxylate + Reduced acceptor (R00476, EC 1.1.99.14). Catalysed by glycolate dehydrogenase FAD-linked subunit: E3U44_11120; glycolate dehydrogenase FAD-binding subunit: glcE; glycolate dehydrogenase iron-sulfur subunit: glcF, E3U44_18960.
* Glycolate <=> Glyoxylate. Glycolate + NAD+ <=> Glyoxylate + NADH + H+ (R00717, EC 1.1.1.29). Catalysed by glycerate dehydrogenase: E3U44_11310.
* L-Glutamate => L-Glutamine. ATP + L-Glutamate + Ammonia <=> ADP + Orthophosphate + L-Glutamine (R00253, EC 6.3.1.2). Catalysed by glutamine synthetase: E3U44_01445.
* L-Glutamine + 2-Oxoglutarate => L-Glutamate. 2 L-Glutamate + 2 Oxidized ferredoxin <=> L-Glutamine + 2-Oxoglutarate + 2 Reduced ferredoxin + 2 H+ (R00021, EC 1.4.7.1). Catalysed by glutamate synthase (ferredoxin): gltB (E3U44_14100).
* Acetate => Acetyl-CoA. ATP + Acetate + CoA <=> AMP + Diphosphate + Acetyl-CoA (R00235, EC 6.2.1.1). Catalysed by acetyl-CoA synthetase: acs (E3U44_10585).

Modules complete in this genome
* Glycine cleavage system (M00621)
